L-proline biosynthesis in Chryseobacterium piperi

Class: Amino-acid biosynthesis. Proteins placed by automatic annotation (unreviewed entries).

Sub-pathway: L-proline from L-glutamate 5-semialdehyde
Step 1 of 1: pyrroline-5-carboxylate reductase (EC 1.5.1.2). Genes: proC (IQ37_08510, A0A086BIU7)
  L-proline + NAD(+) = (S)-1-pyrroline-5-carboxylate + NADH + 2 H(+) [RHEA:14105]
  L-proline + NADP(+) = (S)-1-pyrroline-5-carboxylate + NADPH + 2 H(+) [RHEA:14109]

Not placed at a step:
Other members. Genes: rocD (IQ37_01495, A0A086BLR2)
